# Vancomycin resistance - Sphingobium yanoikuyae
KEGG pathway sya01502
Organism: Sphingobium yanoikuyae (Prokaryotes > Bacteria > Alphaproteobacteria > Sphingobium)
Projected from a reference pathway through KEGG orthologs, so not all of it need apply to this organism.
Class: Human Diseases > Drug resistance: antimicrobial

Vancomycin (VCM) is a glycopeptide antibiotic agent that inhibits the synthesis of peptidolgycan in the production of bacterial cell walls. It is active in most Gram-positive bacteria and acts by binding to the D-Ala-D-Ala C-terminus of pentapeptide, thus blocking the addition of subunits to the peptidoglycan backbone. The resistance to VCM was first described among enterococci in the late 1980s in Europe. Subsequently, vancomycin-resistant enteococci (VRE) have been observed in many countries. The genes encoding resistance are carried on plasmids that can tranfer themselves from cell to cell and on tranponsons that can jump from plamids to the chromosome. Up to now, at least six resistance operon types are characterized, namely VanA, VanB, VanC, VanD, VanE and VanG. The VanA and VanB operons are detected on plasmids or in the chromosome, whereas the rest are found in the chromosome. In addition, Streptomyces, which is non-pathogenic, non-glycopeptide-producing actinomycete, also shows high-level resistance to VCM. In Streptomyces, novel genes (vanK and vanJ) are characterized with no counterparts found in the resistance clusters of pathogenic bacteria. The expression of vancomycin resistance pathway is induced by the VanS-VanR two component system, and D-Ala-D-Lac or D-Ala-D-Ser dipsipeptides are formed in place of D-Ala-D-Ala dipeptide. Thus, VCM cannot bind to pentadepsipeptide[D-Lac] or pentadepsipeptide[D-Ser]. The D-Ala-D-Lac variation shows high levels of resistance to VCM, especially in VanA type, wheras the D-Ala-D-Ser variation shows low levels of resistance. The modified pepidoglycan can interact with cross-linking enzymes (PBPs), thus cell wall is successfully formed.

[Genes]
- A6768_15005: D-alanine--D-alanine ligase [K01921; EC 6.3.2.4]
- A6768_16450: biotin carboxylase [K01921; EC 6.3.2.4]
- A6768_25375: phosphoribosylglycinamide synthetase [K01921; EC 6.3.2.4]
- alr (A6768_08895): alanine racemase [K01775; EC 5.1.1.1]
- A6768_15045: UDP-N-acetylmuramoyl-tripeptide--D-alanyl-D-alanine ligase [K01929; EC 6.3.2.10]
- A6768_15040: phospho-N-acetylmuramoyl-pentapeptide-transferase [K01000; EC 2.7.8.13]
- murG (A6768_15025): undecaprenyldiphospho-muramoylpentapeptide beta-N-acetylglucosaminyltransferase [K02563; EC 2.4.1.227]
